Organism: Planococcus koreensis. Proteins placed by automatic annotation (unreviewed entries).

Sub-pathway: iminoaspartate from L-aspartate (dehydrogenase route)
Step 1 of 1: aspartate dehydrogenase (EC 1.4.1.21). Genes: nadX (HNQ44_001353, A0A7W8CT85)
  L-aspartate + NAD(+) + H2O = oxaloacetate + NH4(+) + NADH + H(+) [RHEA:11788]
  L-aspartate + NADP(+) + H2O = oxaloacetate + NH4(+) + NADPH + H(+) [RHEA:11784]

Sub-pathway: nicotinate D-ribonucleotide from nicotinate
Step 1 of 1: nicotinate phosphoribosyltransferase (EC 6.3.4.21). Genes: HNQ44_001190 (A0A7W8CQL1)
  5-phospho-alpha-D-ribose 1-diphosphate + nicotinate + ATP + H2O = nicotinate beta-D-ribonucleotide + ADP + phosphate + diphosphate [RHEA:36163]

Sub-pathway: deamido-NAD(+) from nicotinate D-ribonucleotide
Step 1 of 1: nicotinate-nucleotide adenylyltransferase (EC 2.7.7.18). Genes: nadD (HNQ44_002225, A0A7W8CT14)
  nicotinate beta-D-ribonucleotide + ATP + H(+) = deamido-NAD(+) + diphosphate [RHEA:22860]

Sub-pathway: NAD(+) from deamido-NAD(+) (ammonia route)
Step 1 of 1: NAD(+) synthase (EC 6.3.1.5). Genes: nadE (HNQ44_001189, A0A7W8CTL8)
  deamido-NAD(+) + NH4(+) + ATP = AMP + diphosphate + NAD(+) + H(+) [RHEA:21188]

Sub-pathway: quinolinate from L-kynurenine
Step 2 of 3: kynureninase (EC 3.7.1.3). Genes: kynU (HNQ44_002504, A0A7W8FSZ0)
  L-kynurenine + H2O = anthranilate + L-alanine + H(+) [RHEA:16813]
  3-hydroxy-L-kynurenine + H2O = 3-hydroxyanthranilate + L-alanine + H(+) [RHEA:25143]

Pathway: NAD(+) biosynthesis (cofactor biosynthesis) in Planococcus koreensis.
